MapMan bin: Carbohydrate metabolism > raffinose family oligosaccharide biosynthesis > stachyose synthase
Species: Arabidopsis thaliana
Database: MapMan bin assignment (Mercator4 X4, Ensembl Plants 39)
Identifier: 3.4.3
Parent bin: Carbohydrate metabolism > raffinose family oligosaccharide biosynthesis

Genes assigned to this bin (1):
- STS (stachyose synthase)
